# Base excision repair - Podospora pseudocomata
KEGG pathway ppsd03410
Organism: Podospora pseudocomata (Eukaryotes > Fungi > Ascomycetes > Sordariomycetes)
Derived from the reference map by orthology, which does not show that the pathway is active here.
Class: Genetic Information Processing > Replication and repair

Base excision repair (BER) is the predominant DNA damage repair pathway for the processing of small base lesions, derived from oxidation and alkylation damages. BER is normally defined as DNA repair initiated by lesion-specific DNA glycosylases and completed by either of the two sub-pathways: short-patch BER where only one nucleotide is replaced and long-patch BER where 2-13 nucleotides are replaced. Each sub-pathway of BER relies on the formation of protein complexes that assemble at the site of the DNA lesion and facilitate repair in a coordinated fashion. This process of complex formation appears to provide an increase in specificity and efficiency to the BER pathway, thereby facilitating the maintenance of genome integrity by preventing the accumulation of highly toxic repair intermediates.

## Genes
* OGG1 (87906123): 8-oxoguanine glycosylase ogg1 [K03660; EC 3.2.2.-, 4.2.99.18]
* NTH1_1 (87907013): alpha,alpha-trehalase nth1 [K10773; EC 3.2.2.-, 4.2.99.18]
* UNG1 (87905212): uracil DNA glycosylase [K03648; EC 3.2.2.27]
* QC762_507310 (87911062): hypothetical protein [K03575; EC 3.2.2.31]
* thp1 (87904523): uracil DNA N-glycosylase Thp1 [K20813; EC 3.2.2.29]
* APN1 (87905381): DNA-(apurinic or apyrimidinic site) lyase [K10771; EC 3.1.11.2]
* pnk1 (87910583): DNA kinase/phosphatase Pnk1 [K08073; EC 3.1.3.32, 2.7.1.78]
* QC762_122720 (87906597): uncharacterized protein [K10862; EC 3.1.4.-]
* QC762_000940 (87902381): uncharacterized protein [K28005; EC 2.4.2.30]
* HNT3 (87912460): aprataxin-like protein [K10863; EC 3.6.1.70, 3.6.1.71, 3.6.1.72]
* MIP1 (87913506): DNA-directed DNA polymerase gamma mip1 [K02332; EC 2.7.7.7]
* POL3 (87907852): DNA-directed DNA polymerase delta [K02327; EC 2.7.7.7]
* cdc1 (87907388): DNA polymerase delta small subunit Cdc1 [K02328]
* QC762_601245 (87911728): hypothetical protein [K03504]
* QC762_305790 (87908780): hypothetical protein [K03505]
* POL2 (87910668): DNA polymerase epsilon catalytic subunit [K02324; EC 2.7.7.7]
* DPB2 (87906851): DNA-directed DNA polymerase epsilon, subunit [K02325; EC 2.7.7.7]
* POL30 (87905422): proliferating cell nuclear antigen [K04802]
* rfc1 (87909109): DNA replication factor [K10754]
